Polypeptide chain elongation in Haplochromis burtoni

Class: Protein biosynthesis. Proteins placed by automatic annotation (unreviewed entries).

Member: protein-synthesizing GTPase (EC 3.6.5.3). Genes: GFM1 (A0A3Q2UTV2)
  GTP + H2O = GDP + phosphate + H(+) [RHEA:19669]
